D-ribose degradation in Marinilactibacillus piezotolerans

Class: Carbohydrate metabolism. Proteins placed by automatic annotation (unreviewed entries).

Sub-pathway: D-ribose 5-phosphate from beta-D-ribopyranose
Step 1 of 2: D-ribose pyranase (EC 5.4.99.62). Genes: rbsD (SAMN04488569_100549, A0A1I3VWN1)
  beta-D-ribopyranose = beta-D-ribofuranose [RHEA:25432]
Step 2 of 2: ribokinase (EC 2.7.1.15). Genes: rbsK (SAMN04488569_100548, A0A1I3VX68)
  D-ribose + ATP = D-ribose 5-phosphate + ADP + H(+) [RHEA:13697]
